Thiamine diphosphate biosynthesis in Longibacter salinarum

Class: Cofactor biosynthesis. Proteins placed by automatic annotation (unreviewed entries).

Sub-pathway: thiamine phosphate from 4-amino-2-methyl-5-diphosphomethylpyrimidine and 4-methyl-5-(2-phosphoethyl)-thiazole
Step 1 of 1: thiamine phosphate synthase (EC 2.5.1.3). Genes: thiE (CRI94_02690, A0A2A8D380)
  2-(2-carboxy-4-methylthiazol-5-yl)ethyl phosphate + 4-amino-2-methyl-5-(diphosphooxymethyl)pyrimidine + 2 H(+) = thiamine phosphate + CO2 + diphosphate [RHEA:47848]
  4-methyl-5-(2-phosphooxyethyl)-thiazole + 4-amino-2-methyl-5-(diphosphooxymethyl)pyrimidine + H(+) = thiamine phosphate + diphosphate [RHEA:22328]
  2-[(2R,5Z)-2-carboxy-4-methylthiazol-5(2H)-ylidene]ethyl phosphate + 4-amino-2-methyl-5-(diphosphooxymethyl)pyrimidine + 2 H(+) = thiamine phosphate + CO2 + diphosphate [RHEA:47844]

Sub-pathway: thiamine diphosphate from thiamine phosphate
Step 1 of 1: thiamine-phosphate kinase (EC 2.7.4.16). Genes: thiL (CRI94_10720, A0A2A8CWP6)
  thiamine phosphate + ATP = thiamine diphosphate + ADP [RHEA:15913]

Not placed at a step:
Member: thiazole synthase (EC 2.8.1.10). Genes: thiG (CRI94_00420, A0A2A8D1I3)
  [ThiS sulfur-carrier protein]-C-terminal-Gly-aminoethanethioate + 2-iminoacetate + 1-deoxy-D-xylulose 5-phosphate = [ThiS sulfur-carrier protein]-C-terminal Gly-Gly + 2-[(2R,5Z)-2-carboxy-4-methylthiazol-5(2H)-ylidene]ethyl phosphate + 2 H2O + H(+) [RHEA:26297]
Member: aminopyrimidine aminohydrolase (EC 3.5.99.2). Genes: tenA (CRI94_00710, A0A2A8D1T9)
  4-amino-5-aminomethyl-2-methylpyrimidine + H2O = 4-amino-5-hydroxymethyl-2-methylpyrimidine + NH4(+) [RHEA:31799]
  thiamine + H2O = 5-(2-hydroxyethyl)-4-methylthiazole + 4-amino-5-hydroxymethyl-2-methylpyrimidine + H(+) [RHEA:17509]
Other members. Genes: thiO (CRI94_00410, A0A2A8D1U5)
